Organism: Thermoanaerobacterium saccharolyticum JW/SL-YS485. Proteins placed by automatic annotation (unreviewed entries).

Sub-pathway: cob(II)yrinate a,c-diamide from sirohydrochlorin (anaerobic route)
Step 6 of 10: cobalt-precorrin-5B (C(1))-methyltransferase (EC 2.1.1.195). Genes: cbiD (Tsac_2644, I3VYP5)
  Co-precorrin-5B + S-adenosyl-L-methionine = Co-precorrin-6A + S-adenosyl-L-homocysteine [RHEA:26285]
Step 10 of 10: cobyrinate a,c-diamide synthase (glutamine-hydrolyzing) (EC 6.3.5.11). Genes: cbiA (Tsac_0065, I3VRF8)
  cob(II)yrinate + 2 L-glutamine + 2 ATP + 2 H2O = cob(II)yrinate a,c diamide + 2 L-glutamate + 2 ADP + 2 phosphate + 2 H(+) [RHEA:26289]

Sub-pathway: adenosylcobalamin from cob(II)yrinate a,c-diamide
Step 2 of 7: corrinoid adenosyltransferase (EC 2.5.1.17). Genes: Tsac_0221 (I3VRW2)
  2 cob(II)alamin + reduced [electron-transfer flavoprotein] + 2 ATP = 2 adenosylcob(III)alamin + 2 triphosphate + oxidized [electron-transfer flavoprotein] + 3 H(+) [RHEA:28671]
  2 cob(II)yrinate a,c diamide + reduced [electron-transfer flavoprotein] + 2 ATP = 2 adenosylcob(III)yrinate a,c-diamide + 2 triphosphate + oxidized [electron-transfer flavoprotein] + 3 H(+) [RHEA:11528]
Step 5 of 7: adenosylcobinamide-phosphate guanylyltransferase (EC 2.7.7.62); adenosylcobinamide kinase (EC 2.7.1.156). Genes: Tsac_0059 (I3VRF2)
  adenosylcob(III)inamide phosphate + GTP + H(+) = adenosylcob(III)inamide-GDP + diphosphate [RHEA:22712]
  adenosylcob(III)inamide + ATP = adenosylcob(III)inamide phosphate + ADP + H(+) [RHEA:15769]
  adenosylcob(III)inamide + GTP = adenosylcob(III)inamide phosphate + GDP + H(+) [RHEA:15765]
Step 7 of 7: adenosylcobinamide-GDP ribazoletransferase (EC 2.7.8.26). Genes: cobS (Tsac_0058, I3VRF1)
  alpha-ribazole + adenosylcob(III)inamide-GDP = adenosylcob(III)alamin + GMP + H(+) [RHEA:16049]
  alpha-ribazole 5'-phosphate + adenosylcob(III)inamide-GDP = adenosylcob(III)alamin 5'-phosphate + GMP + H(+) [RHEA:23560]

Not placed at a step:
Member: threonine-phosphate decarboxylase (EC 4.1.1.81). Genes: Tsac_0060 (I3VRF3)
  O-phospho-L-threonine + H(+) = (R)-1-aminopropan-2-yl phosphate + CO2 [RHEA:11492]
Other members. Genes: cobD (Tsac_0063, I3VRF6), cobQ (Tsac_0064, I3VRF7), cbiN (Tsac_2635, I3VYN6), cbiM (Tsac_2636, I3VYN7), Tsac_2637 (I3VYN8), Tsac_2638 (I3VYN9), Tsac_2640 (I3VYP1), Tsac_2641 (I3VYP2), Tsac_2642 (I3VYP3), Tsac_2643 (I3VYP4), Tsac_2645 (I3VYP6)

Pathway: adenosylcobalamin biosynthesis (cofactor biosynthesis) in Thermoanaerobacterium saccharolyticum JW/SL-YS485.
